EMBL GEMs Desemzia incerta DSM 20581: Fructose and mannose metabolism
Organism: Desemzia incerta DSM 20581
3 reactions and 2 genes.
The model file names no subsystems; reactions are grouped by the subsystem or pathway that their identifiers have in BiGG, VMH, KEGG or MetaCyc, so a group may be only a fragment of its pathway.

1. D Fructose 1 phosphate D glyceraldehyde 3 phosphate lyase, EC 4.1.2.13
   D-Fructose 1-phosphate <-> Dihydroxyacetone phosphate + D-Glyceraldehyde  (cytosol)
   Genes: WP_092481060.1

2. Mannose 1 phosphate guanylyltransferase, EC 2.7.7.13
   GTP + H+ + D-Mannose 1-phosphate -> GDP-D-mannose + Diphosphate  (cytosol)
   Genes: WP_092480253.1

3. D sorbitol dehydrogenase  D fructose producing, EC 1.1.1.15
   Nicotinamide adenine dinucleotide + D-Sorbitol -> D-Fructose + H+ + Nicotinamide adenine dinucleotide - reduced  (cytosol)

Genes: WP_092481060.1, WP_092480253.1